AGORA2 Lachnospiraceae nov ERR1022277: Pyrimidine synthesis
Organism: Lachnospiraceae nov ERR1022277
12 reactions and 20 genes.
Reactions are grouped by the subsystem they have in other AGORA2 strains.

reaction | equation | compartment | EC | gene rule | PMID
CBPS: Carbamoyl-Phosphate Synthase (Glutamine-Hydrolysing) | 2 ATP + L-glutamine + Water + Bicarbonate -> 2 ADP + Carbamoyl phosphate + L-glutamate + 2 proton + hydrogenphosphate | cytoplasm | 6.3.5.5 | ERR1022277.contigs.RAST.CDS.1000 and ERR1022277.contigs.RAST.CDS.999 | -
ASPCT: aspartate carbamoyltransferase | L-aspartate + Carbamoyl phosphate -> N-Carbamoyl-L-aspartate + proton + hydrogenphosphate | cytoplasm | 2.1.3.2 | ERR1022277.contigs.RAST.CDS.1481 or ERR1022277.contigs.RAST.CDS.2780 or ERR1022277.contigs.RAST.CDS.2781 | -
DHORTS: Dihydroorotase | (S)-dihydroorotate + Water <-> N-Carbamoyl-L-aspartate + proton | cytoplasm | 3.5.2.3 | ERR1022277.contigs.RAST.CDS.233 | -
CTPS2: CTP Synthase (Glutamine) | ATP + L-glutamine + Water + UTP -> ADP + CTP + L-glutamate + 2 proton + hydrogenphosphate | cytoplasm | 6.3.4.2 | ERR1022277.contigs.RAST.CDS.2314 | -
DHORD2: dihydoorotic acid dehydrogenase (quinone8) | (S)-dihydroorotate + Ubiquinone-8 -> Orotate + Ubiquinol-8 | cytoplasm | 1.3.5.2 | ERR1022277.contigs.RAST.CDS.235 and ERR1022277.contigs.RAST.CDS.236 | -
OROTPT: Orotidine-5-phosphate pyrophosphate phosphoribosyltransferase | Orotate + 5-Phospho-alpha-D-ribose 1-diphosphate -> Orotidine 5-phosphate + Diphosphate | cytoplasm | 2.4.2.10 | ERR1022277.contigs.RAST.CDS.237 | -
OMPDC: Orotidine-5-Phosphate Decarboxylase | proton + Orotidine 5-phosphate -> Carbon dioxide + UMP | cytoplasm | 4.1.1.23 | ERR1022277.contigs.RAST.CDS.234 | -
DHORD5: dihydroorotic acid (menaquinone-8) | (S)-dihydroorotate + Menaquinone 8 -> Menaquinol 8 + Orotate | cytoplasm | 1.3.5.2 | ERR1022277.contigs.RAST.CDS.236 and ERR1022277.contigs.RAST.CDS.235 | -
URIK1: Uridine Kinase (ATP:Uridine) | ATP + Uridine -> ADP + proton + UMP | cytoplasm | 2.7.1.213, 2.7.1.48 | ERR1022277.contigs.RAST.CDS.2783 | -
URIK2: uridine kinase (GTP:Uridine) | GTP + Uridine -> GDP + proton + UMP | cytoplasm | 2.7.1.48 | ERR1022277.contigs.RAST.CDS.2783 | -
URIK3: uridine kinase (ITP:Uridine) | ITP(3-) + Uridine -> proton + IDP(3-) + UMP | cytoplasm | 2.7.1.48 | ERR1022277.contigs.RAST.CDS.2783 | -
YUMPS: yUMP synthetase | alpha-D-Ribose 5-phosphate + uracil <-> Water + Pseudouridine 5-phosphate | cytoplasm | 4.2.1.70 | (ERR1022277.contigs.RAST.CDS.1180 and (ERR1022277.contigs.RAST.CDS.2248 or ERR1022277.contigs.RAST.CDS.818)) or (unknown gene and (ERR1022277.contigs.RAST.CDS.2478 or ERR1022277.contigs.RAST.CDS.961) and ERR1022277.contigs.RAST.CDS.2586 and (ERR1022277.contigs.RAST.CDS.2591 or ERR1022277.contigs.RAST.CDS.1976) and unknown genes | -

Genes: ERR1022277.contigs.RAST.CDS.1481, ERR1022277.contigs.RAST.CDS.2780, ERR1022277.contigs.RAST.CDS.2781, ERR1022277.contigs.RAST.CDS.1000, ERR1022277.contigs.RAST.CDS.999, ERR1022277.contigs.RAST.CDS.2314, ERR1022277.contigs.RAST.CDS.235, ERR1022277.contigs.RAST.CDS.236, ERR1022277.contigs.RAST.CDS.233, ERR1022277.contigs.RAST.CDS.234, ERR1022277.contigs.RAST.CDS.237, ERR1022277.contigs.RAST.CDS.2783, ERR1022277.contigs.RAST.CDS.1180, ERR1022277.contigs.RAST.CDS.2248, ERR1022277.contigs.RAST.CDS.818, ERR1022277.contigs.RAST.CDS.2478, ERR1022277.contigs.RAST.CDS.961, ERR1022277.contigs.RAST.CDS.2586, ERR1022277.contigs.RAST.CDS.2591, ERR1022277.contigs.RAST.CDS.1976